Siroheme biosynthesis in Streptomyces diastatochromogenes

Class: Porphyrin-containing compound metabolism. Proteins placed by automatic annotation (unreviewed entries).

Sub-pathway: sirohydrochlorin from precorrin-2
Step 1 of 1: precorrin-2 dehydrogenase (EC 1.3.1.76). Genes: BEK98_14295 (A0A233SKZ1)
  precorrin-2 + NAD(+) = sirohydrochlorin + NADH + 2 H(+) [RHEA:15613]
